Amino acid metabolism > degradation > branched-chain amino acid > isoleucine
Zea mays, MapMan bin assignment (PLAZA 5.0)

Identifier: 4.2.7.7
Parent bin: Amino acid metabolism > degradation > branched-chain amino acid
Child terms with annotated genes: Amino acid metabolism > degradation > branched-chain amino acid > isoleucine > 3-hydroxypropionate dehydrogenase (1)

Amino acid metabolism > degradation > branched-chain amino acid > isoleucine > 3-hydroxypropionate dehydrogenase (1):
- LOC100283587 (3-hydroxyisobutyrate dehydrogenase)
